Trehalose biosynthesis in Modicisalibacter xianhensis

Class: Glycan biosynthesis. Proteins placed by automatic annotation (unreviewed entries).

Member: trehalose-phosphatase (EC 3.1.3.12). Genes: SAMN04487959_10462 (A0A1I3A166), SAMN04487959_11167 (A0A1I3DK38)
  alpha,alpha-trehalose 6-phosphate + H2O = alpha,alpha-trehalose + phosphate [RHEA:23420]
Other members. Genes: SAMN04487959_11076 (A0A1I3D8S5)
